Pathway: Ether lipid metabolism - Xenopus laevis (African clawed frog)
KEGG pathway xla00565
Organism: Xenopus laevis (African clawed frog) (Eukaryotes > Animals > Amphibians > Anura)
The steps and any description are KEGG's general ones. This genome's genes are matched to them by orthology.
Class: Metabolism > Lipid metabolism

Sulfoglycolipids biosynthesis, ceramide/1-alkyl-2-acylglycerol => sulfatide/seminolipid (module M00067, complete in this genome)
(1) N-Acylsphingosine => Galactosylceramide. UDP-alpha-D-galactose + N-Acylsphingosine <=> UDP + Galactosylceramide (R01500, EC 2.4.1.47). Catalysed by ceramide galactosyltransferase: ugt8.S (108706712), ugt8.L (108710441).
(2) Galactosylceramide => Sulfatide. 3'-Phosphoadenylyl sulfate + Galactosylceramide <=> Adenosine 3',5'-bisphosphate + Sulfatide (R04017, EC 2.8.2.11). Catalysed by galactosylceramide sulfotransferase: gal3st1.S (108707055), gal3st1.L (108715331).
(3) New starting compound: 1-Alkyl-2-acylglycerol => Galactosyl-1-alkyl-2-acylglycerol. 1-Alkyl-2-acylglycerol + UDP-alpha-D-galactose <=> Galactosyl-1-alkyl-2-acylglycerol + UDP (R10804, EC 2.4.1.47). Catalysed by ceramide galactosyltransferase: ugt8.S, ugt8.L.
(4) Galactosyl-1-alkyl-2-acylglycerol => Seminolipid. 3'-Phosphoadenylyl sulfate + Galactosyl-1-alkyl-2-acylglycerol <=> Adenosine 3',5'-bisphosphate + Seminolipid (R10805, EC 2.8.2.11). Catalysed by galactosylceramide sulfotransferase: gal3st1.S, gal3st1.L.

Further reactions
* 1-(1-Alkenyl)-sn-glycero-3-phosphocholine => sn-Glycero-3-phosphocholine. 1-(1-Alkenyl)-sn-glycero-3-phosphocholine + H2O <=> Aldehyde + sn-Glycero-3-phosphocholine (R02745, EC 3.3.2.2). Catalysed by alkenylglycerophosphocholine hydrolase: tmem86b.L (108696764), tmem86b.S (108697992), tmem86a.S (446501), tmem86a.L (779394).
* sn-Glycero-3-phosphoethanolamine => 1-(1-Alkenyl)-sn-glycero-3-phosphoethanolamine. 1-(1-Alkenyl)-sn-glycero-3-phosphoethanolamine + H2O <=> Aldehyde + sn-Glycero-3-phosphoethanolamine (R03415, EC 3.3.2.2). Catalysed by alkenylglycerophosphocholine hydrolase: tmem86b.L, tmem86b.S, tmem86a.S, tmem86a.L.
* 1-(1-Alkenyl)-sn-glycero-3-phosphoethanolamine => O-1-Alk-1-enyl-2-acyl-sn-glycero-3-phosphoethanolamine. Acyl-CoA + 1-(1-Alkenyl)-sn-glycero-3-phosphoethanolamine <=> CoA + O-1-Alk-1-enyl-2-acyl-sn-glycero-3-phosphoethanolamine (R04413, EC 2.3.1.121). Catalysed by lysophospholipid acyltransferase: lpcat4.L (108715133), lpcat4.S (446240).
* O-1-Alk-1-enyl-2-acyl-sn-glycero-3-phosphoethanolamine => 1-(1-Alkenyl)-sn-glycero-3-phosphoethanolamine. O-1-Alk-1-enyl-2-acyl-sn-glycero-3-phosphoethanolamine + H2O <=> 1-(1-Alkenyl)-sn-glycero-3-phosphoethanolamine + Carboxylate (R07379, EC 3.1.1.4). Catalysed by secretory phospholipase A2: pla2g1bl.L (100037106), pla2g12b.L (108696226), pla2g2e.L (108696564), pla2g1b.L (108697099), pla2g12b.S (108697481), 108697998, 108701528, 108703107, pla2g1b.S (108707100), proca1.L (108707442), pla2g10.L (121398146), pla2g12a.S (443906), pla2g2e.S (447090); phospholipase B1, membrane-associated: LOC100492667.S (108699833), 108716506, 108717670; cytosolic phospholipase A2: jmjd7-pla2g4b.L (108698978), pla2g4d.L (108699173), pla2g4f.L (108699245), pla2g4d.S (108700467), pla2g4a.L (380561); calcium-independent phospholipase A2: pla2g6.L (108714545), pla2g6.S (446689); HRAS-like suppressor 3: plaat3.L (108713612), 108715170, plaat4.L (398865).
* 1-(1-Alkenyl)-sn-glycero-3-phosphoethanolamine => 1-(1-Alkenyl)-sn-glycerol. 1-(1-Alkenyl)-sn-glycero-3-phosphoethanolamine + H2O <=> 1-(1-Alkenyl)-sn-glycerol + Ethanolamine phosphate (R07380, EC 3.1.4.-). Catalysed by ectonucleotide pyrophosphatase/phosphodiesterase family member 6: enpp6.L (446652).
* 1-(1-Alkenyl)-sn-glycero-3-phosphoethanolamine => 1-(1-Alkenyl)-sn-glycero-3-phosphate. 1-(1-Alkenyl)-sn-glycero-3-phosphoethanolamine + H2O <=> 1-(1-Alkenyl)-sn-glycero-3-phosphate + Ethanolamine (R07388, EC 3.1.4.39). Catalysed by ectonucleotide pyrophosphatase/phosphodiesterase family member 2: enpp2.S (380218), enpp2.L (735240); lysophospholipase D: gdpd3.S (108704238), 108708001, gdpd1.S (108709326), gdpd1.L (735217).
* O-1-Alk-1-enyl-2-acyl-sn-glycero-3-phosphoethanolamine <=> 1-Alkenyl-2-acylglycerol. O-1-Alk-1-enyl-2-acyl-sn-glycero-3-phosphoethanolamine + CMP <=> 1-Alkenyl-2-acylglycerol + CDP-ethanolamine (R07384, EC 2.7.8.1). Catalysed by ethanolaminephosphotransferase: selenoi.L (108717272), 108719241, selenoi.S (443774); choline/ethanolamine phosphotransferase: cept1.S (379805).
* O-1-Alk-1-enyl-2-acyl-sn-glycero-3-phosphoethanolamine => 2-Acyl-1-(1-alkenyl)-sn-glycero-3-phosphate. O-1-Alk-1-enyl-2-acyl-sn-glycero-3-phosphoethanolamine + H2O <=> 2-Acyl-1-(1-alkenyl)-sn-glycero-3-phosphate + Ethanolamine (R07385, EC 3.1.4.4). Catalysed by phospholipase D1/2: pld1.L (100191021), pld2.L (108711785), pld1.S (108718097); phospholipase D3/4: pld3.S (108700260), pld3.L (398831).
* 1-Alkyl-2-acetyl-sn-glycerol => 2-Acetyl-1-alkyl-sn-glycero-3-phosphocholine. CDP-choline + 1-Alkyl-2-acetyl-sn-glycerol <=> CMP + 2-Acetyl-1-alkyl-sn-glycero-3-phosphocholine (R04321, EC 2.7.8.2). Catalysed by diacylglycerol cholinephosphotransferase: chpt1.S (108713210), chpt1.L (734631); choline/ethanolamine phosphotransferase: cept1.S.
* 2-Acetyl-1-alkyl-sn-glycero-3-phosphocholine => 1-Organyl-2-lyso-sn-glycero-3-phosphocholine. 2-Acetyl-1-alkyl-sn-glycero-3-phosphocholine + H2O <=> 1-Organyl-2-lyso-sn-glycero-3-phosphocholine + Acetate (R04452, EC 3.1.1.47). Catalysed by platelet-activating factor acetylhydrolase: pla2g7.L (108717219), pafah2.L (444010); platelet-activating factor acetylhydrolase IB subunit alpha: pafah1b1.S (108709351), pafah1b1.L (399199); platelet-activating factor acetylhydrolase IB subunit beta/gamma: pafah1b2.S (379732), pafah1b3.L (398851), pafah1b2.L (495446), pafah1b3.S (495957).
* 1-Organyl-2-lyso-sn-glycero-3-phosphocholine => 2-Acetyl-1-alkyl-sn-glycero-3-phosphocholine. Acetyl-CoA + 1-Organyl-2-lyso-sn-glycero-3-phosphocholine <=> CoA + 2-Acetyl-1-alkyl-sn-glycero-3-phosphocholine (R03437, EC 2.3.1.67). Catalysed by lysophosphatidylcholine acyltransferase / lyso-PAF acetyltransferase: lpcat2.S (108715344), lpcat1.S (108720037); lysophospholipid acyltransferase: lpcat4.L, lpcat4.S.
* 1-Organyl-2-lyso-sn-glycero-3-phosphocholine => 1-Radyl-2-acyl-sn-glycero-3-phosphocholine. Acyl-CoA + 1-Organyl-2-lyso-sn-glycero-3-phosphocholine <=> CoA + 1-Radyl-2-acyl-sn-glycero-3-phosphocholine (R03438, EC 2.3.1.23). Catalysed by lysophosphatidylcholine acyltransferase / lyso-PAF acetyltransferase: lpcat2.S, lpcat1.S.
* 1-Radyl-2-acyl-sn-glycero-3-phosphocholine => 1-Organyl-2-lyso-sn-glycero-3-phosphocholine. 1-Radyl-2-acyl-sn-glycero-3-phosphocholine + H2O <=> 1-Organyl-2-lyso-sn-glycero-3-phosphocholine + Carboxylate (R07387, EC 3.1.1.4). Catalysed by secretory phospholipase A2: pla2g1bl.L, pla2g12b.L, pla2g2e.L, pla2g1b.L, pla2g12b.S, 108697998, 108701528, 108703107, pla2g1b.S, proca1.L, pla2g10.L, pla2g12a.S, pla2g2e.S; phospholipase B1, membrane-associated: LOC100492667.S, 108716506, 108717670; cytosolic phospholipase A2: jmjd7-pla2g4b.L, pla2g4d.L, pla2g4f.L, pla2g4d.S, pla2g4a.L; calcium-independent phospholipase A2: pla2g6.L, pla2g6.S; HRAS-like suppressor 3: plaat3.L, 108715170, plaat4.L.
* 2-Acyl-1-alkyl-sn-glycero-3-phosphate => 1-Alkyl-2-acylglycerol. 2-Acyl-1-alkyl-sn-glycero-3-phosphate + H2O <=> 1-Alkyl-2-acylglycerol + Orthophosphate (R04162, EC 3.1.3.4). Catalysed by phospholipid phosphatase: XB5961369.S (108703504), plpp3l.L (108711730), plpp2.L (443680), plpp2.S (443763), plpp1.S (444206), plpp3.L (447215), plpp3.S (447319), plpp1.L (735106).
* 1-Alkyl-2-acylglycerol => 1-Alkyl-2-acylglycerophosphoethanolamine. CDP-ethanolamine + 1-Alkyl-2-acylglycerol <=> CMP + 1-Alkyl-2-acylglycerophosphoethanolamine (R06364, EC 2.7.8.1). Catalysed by ethanolaminephosphotransferase: selenoi.L, 108719241, selenoi.S; choline/ethanolamine phosphotransferase: cept1.S.
* 1-Alkyl-2-acylglycerophosphoethanolamine => O-1-Alk-1-enyl-2-acyl-sn-glycero-3-phosphoethanolamine. 1-Alkyl-2-acylglycerophosphoethanolamine + 2 Ferrocytochrome b5 + Oxygen + 2 H+ <=> O-1-Alk-1-enyl-2-acyl-sn-glycero-3-phosphoethanolamine + 2 Ferricytochrome b5 + 2 H2O (R04571, EC 1.14.19.77). Catalysed by plasmanylethanolamine desaturase: 733375.
* 1-Alkyl-2-acylglycerol => 1-Radyl-2-acyl-sn-glycero-3-phosphocholine. 1-Alkyl-2-acylglycerol + CDP-choline <=> 1-Radyl-2-acyl-sn-glycero-3-phosphocholine + CMP (R07389, EC 2.7.8.2). Catalysed by diacylglycerol cholinephosphotransferase: chpt1.S, chpt1.L; choline/ethanolamine phosphotransferase: cept1.S.
* Acylglycerone phosphate => O-Alkylglycerone phosphate. Acylglycerone phosphate + Long-chain alcohol <=> O-Alkylglycerone phosphate + Long-chain acid anion (R04311, EC 2.5.1.26). Catalysed by alkyldihydroxyacetonephosphate synthase: agps.S (108703003), agps.L (446408).

Modules complete in this genome
* Sulfoglycolipids biosynthesis, ceramide/1-alkyl-2-acylglycerol => sulfatide/seminolipid (M00067)
